7,8-dihydroneopterin triphosphate biosynthesis in Deinococcus indicus

Class: Cofactor biosynthesis. Proteins placed by automatic annotation (unreviewed entries).

Sub-pathway: 7,8-dihydroneopterin triphosphate from GTP
Step 1 of 1: GTP cyclohydrolase I (EC 3.5.4.16). Genes: folE (CBQ26_02590, A0A246BRQ3)
  GTP + H2O = 7,8-dihydroneopterin 3'-triphosphate + formate + H(+) [RHEA:17473]
